# Cell cycle organisation > mitosis and meiosis > meiotic recombination > meiotic double strand break initiation > accessory protein (PRD2/MEI4)

Organism: Lotus japonicus
Source: MapMan bin assignment (PLAZA 5.0)

Genes assigned to this bin (1):
- Lj4g0021787

Identifier: 13.3.5.2.3
Parent bin: Cell cycle organisation > mitosis and meiosis > meiotic recombination > meiotic double strand break initiation
